# Glucagon signaling pathway - Prionailurus bengalensis (leopard cat)
KEGG pathway pbg04922
Organism: Prionailurus bengalensis (leopard cat) (Eukaryotes > Animals > Mammals > Carnivora)
Derived from the reference map by orthology, which does not show that the pathway is active here.
Class: Organismal Systems > Endocrine system

Interactions and regulation (reference wiring, genes placed by orthology):
AKT1/AKT3/AKT2 activates PDE3B.
PDE3B inhibits 3',5'-Cyclic AMP.
3',5'-Cyclic AMP activates PRKACB/PRKACA.
PRKACB/PRKACA activates CREB1 group (CREB1, ATF2, ATF4, CREB3, CREB3L4, CREB3L1, CREB3L3, CREB3L2, CREB5), ITPR1/ITPR2/ITPR3, PFKFB1 and the complex of PHKA1 group (PHKA1, PHKA2, PHKB, PHKG1, PHKG2) + CALML4 group (CALML4, CALM1, CALML6, CALM3, CALM2, 122472197 [CALM], 122472667 [CALM]) by phosphorylation.
PRKACB/PRKACA inhibits SIK2 and GYS2/GYS1 by phosphorylation.
PRKACB/PRKACA indirectly activates PPP4R3A group (PPP4R3A, PPP4R3B, PPP4C, 122477504 [SMEK]) and PRKAA2 group (PRKAA2, PRKAA1, PRKAB1, PRKAB2, PRKAG1, PRKAG3, PRKAG2).
CREB1 group changes state to CREB1 group.
PPP4R3A group inhibits CRTC2 by dephosphorylation.
CRTC2 changes state to CRTC2.
SIK2 inhibits CRTC2 by phosphorylation.
PRKAA2 group inhibits ACACA/ACACB by phosphorylation.
The complex of PHKA1 group + CALML4 group activates PYGL/PYGM/PYGB by phosphorylation.
The complex of CREB1 group + CRTC2 + CREBBP/EP300 induces expression of PPARGC1A, SIK1, G6PC2/G6PC1/G6PC3, PCK1/PCK2 and CPT1A/CPT1B/CPT1C.
PPARGC1A changes state to PPARGC1A.
SIK1 inhibits CRTC2 by phosphorylation.
GCG activates GCGR.
GCGR activates 122467218 [GNAS]/122467219 [GNAS] and 122474691 [GNAQ].
122474691 [GNAQ] activates PLCB2 group (PLCB2, PLCB3, PLCB1, PLCB4).
PLCB2 group activates D-myo-Inositol 1,4,5-trisphosphate.
D-myo-Inositol 1,4,5-trisphosphate activates ITPR1/ITPR2/ITPR3.
122467218 [GNAS]/122467219 [GNAS] activates ADCY2.
ADCY2 activates 3',5'-Cyclic AMP.
Calcium cation activates CAMK2D group (CAMK2D, CAMK2B, CAMK2A, CAMK2G) and PPP3CC group (PPP3CC, PPP3CA, PPP3CB, PPP3R2, PPP3R1).
PPP3CC group activates CRTC2 by dephosphorylation.
CAMK2D group indirectly activates FOXO1 by phosphorylation.
FOXO1 changes state to FOXO1.
The complex of PPARGC1A + PPARA induces expression of G6PC2/G6PC1/G6PC3, PCK1/PCK2 and CPT1A/CPT1B/CPT1C.
The complex of PPARGC1A + FOXO1 induces expression of G6PC2/G6PC1/G6PC3, PCK1/PCK2 and CPT1A/CPT1B/CPT1C.
Malonyl-CoA inhibits CPT1A/CPT1B/CPT1C.
PRMT1 activates FOXO1.
beta-D-Fructose 2,6-bisphosphate activates PFKP/PFKM/PFKL.
beta-D-Fructose 2,6-bisphosphate inhibits FBP2/FBP1.

Genes:
122470756: LOW QUALITY PROTEIN: L-lactate dehydrogenase A chain-like [K00016; EC 1.1.1.27]
LDHB (122473790): L-lactate dehydrogenase B chain [K00016; EC 1.1.1.27]
LDHA (122484421): L-lactate dehydrogenase A chain isoform X1 [K00016; EC 1.1.1.27]
122484422: L-lactate dehydrogenase C chain [K00016; EC 1.1.1.27]
LDHAL6B (122490397): L-lactate dehydrogenase A-like 6B [K00016; EC 1.1.1.27]
PDHA1 (122477645): pyruvate dehydrogenase E1 component subunit alpha, somatic form, mitochondrial [K00161; EC 1.2.4.1]
PDHA2 (122478409): pyruvate dehydrogenase E1 component subunit alpha, testis-specific form, mitochondrial [K00161; EC 1.2.4.1]
PDHB (122487371): pyruvate dehydrogenase E1 component subunit beta, mitochondrial [K00162; EC 1.2.4.1]
PYGL (122469080): glycogen phosphorylase, liver form [K00688; EC 2.4.1.1]
PYGM (122483973): glycogen phosphorylase, muscle form [K00688; EC 2.4.1.1]
PYGB (122497551): glycogen phosphorylase, brain form [K00688; EC 2.4.1.1]
GYS2 (122473922): glycogen [starch] synthase, liver [K00693; EC 2.4.1.11]
GYS1 (122494844): glycogen [starch] synthase, muscle [K00693; EC 2.4.1.11]
PFKP (122472248): ATP-dependent 6-phosphofructokinase, platelet type isoform X1 [K00850; EC 2.7.1.11]
PFKM (122473338): ATP-dependent 6-phosphofructokinase, muscle type isoform X1 [K00850; EC 2.7.1.11]
PFKL (122491108): ATP-dependent 6-phosphofructokinase, liver type [K00850; EC 2.7.1.11]
PHKG1 (122471390): phosphorylase b kinase gamma catalytic chain, skeletal muscle/heart isoform [K00871; EC 2.7.11.19]
PHKG2 (122471437): phosphorylase b kinase gamma catalytic chain, liver/testis isoform isoform X1 [K00871; EC 2.7.11.19]
G6PC2 (122479694): glucose-6-phosphatase 2 [K01084; EC 3.1.3.9]
G6PC1 (122485629): glucose-6-phosphatase catalytic subunit 1 isoform X1 [K01084; EC 3.1.3.9]
G6PC3 (122485669): glucose-6-phosphatase 3 isoform X1 [K01084; EC 3.1.3.9]
PCK1 (122467231): phosphoenolpyruvate carboxykinase, cytosolic [GTP] [K01596; EC 4.1.1.32]
PCK2 (122468920): phosphoenolpyruvate carboxykinase [GTP], mitochondrial isoform X1 [K01596; EC 4.1.1.32]
122470605: phosphoglycerate mutase 1 [K01834; EC 5.4.2.11]
122476955: phosphoglycerate mutase 1 [K01834; EC 5.4.2.11]
PGAM2 (122487622): phosphoglycerate mutase 2 [K01834; EC 5.4.2.11]
122488125: phosphoglycerate mutase 1-like [K01834; EC 5.4.2.11]
PGAM1 (122493085): phosphoglycerate mutase 1 [K01834; EC 5.4.2.11]
ACACB (122470345): acetyl-CoA carboxylase 2 isoform X1 [K01946; EC 6.4.1.2, 6.3.4.14, 2.1.3.15]
CALML4 (122467625): LOW QUALITY PROTEIN: calmodulin-like protein 4 [K02183]
CALM1 (122469437): calmodulin-1 [K02183]
122472197: calmodulin-like protein 3 [K02183]
122472667: calmodulin-like [K02183]
CALML6 (122479809): calmodulin-like protein 6 [K02183]
CALM3 (122494943): calmodulin-3 isoform X1 [K02183]
CALM2 (122496816): calmodulin-2 [K02183]
FBP2 (122474359): fructose-1,6-bisphosphatase isozyme 2 [K03841; EC 3.1.3.11]
FBP1 (122475277): fructose-1,6-bisphosphatase 1 [K03841; EC 3.1.3.11]
PRKACB (122480698): cAMP-dependent protein kinase catalytic subunit beta isoform X1 [K04345; EC 2.7.11.11]
PRKACA (122486980): cAMP-dependent protein kinase catalytic subunit alpha isoform X1 [K04345; EC 2.7.11.11]
PPP3CC (122472418): serine/threonine-protein phosphatase 2B catalytic subunit gamma isoform isoform X1 [K04348; EC 3.1.3.16]
PPP3CA (122478050): serine/threonine-protein phosphatase 2B catalytic subunit alpha isoform isoform X1 [K04348; EC 3.1.3.16]
PPP3CB (122493457): serine/threonine-protein phosphatase 2B catalytic subunit beta isoform isoform X1 [K04348; EC 3.1.3.16]
ATF4 (122472782): cyclic AMP-dependent transcription factor ATF-4 [K04374]
ATF2 (122481480): cyclic AMP-dependent transcription factor ATF-2 isoform X1 [K04450]
AKT1 (122469592): RAC-alpha serine/threonine-protein kinase isoform X1 [K04456; EC 2.7.11.1]
AKT3 (122476061): RAC-gamma serine/threonine-protein kinase isoform X1 [K04456; EC 2.7.11.1]
AKT2 (122494042): RAC-beta serine/threonine-protein kinase isoform X1 [K04456; EC 2.7.11.1]
CREBBP (122471738): CREB-binding protein isoform X1 [K04498; EC 2.3.1.48]
EP300 (122472804): histone acetyltransferase p300 isoform X1 [K04498; EC 2.3.1.48]
CAMK2D (122476883): calcium/calmodulin-dependent protein kinase type II subunit delta isoform X1 [K04515; EC 2.7.11.17]
CAMK2B (122487629): calcium/calmodulin-dependent protein kinase type II subunit beta isoform X1 [K04515; EC 2.7.11.17]
CAMK2A (122493437): calcium/calmodulin-dependent protein kinase type II subunit alpha isoform X1 [K04515; EC 2.7.11.17]
CAMK2G (122493468): calcium/calmodulin-dependent protein kinase type II subunit gamma isoform X1 [K04515; EC 2.7.11.17]
GCGR (122485952): glucagon receptor [K04583]
122467218: guanine nucleotide-binding protein G(s) subunit alpha isoform X1 [K04632]
122467219: neuroendocrine secretory protein 55 [K04632]
122474691: guanine nucleotide-binding protein G(q) subunit alpha isoform X1 [K04634]
ITPR1 (122487457): inositol 1,4,5-trisphosphate receptor type 1 isoform X1 [K04958]
ITPR2 (122472170): inositol 1,4,5-triphosphate receptor type 2 [K04959]
ITPR3 (122489417): inositol 1,4,5-trisphosphate receptor type 3 isoform X1 [K04960]
GCG (122479687): glucagon [K05259]
PLCB2 (122468783): 1-phosphatidylinositol 4,5-bisphosphate phosphodiesterase beta-2 isoform X1 [K05858; EC 3.1.4.11]
PLCB3 (122483945): 1-phosphatidylinositol 4,5-bisphosphate phosphodiesterase beta-3 isoform X1 [K05858; EC 3.1.4.11]
PLCB1 (122496559): 1-phosphatidylinositol 4,5-bisphosphate phosphodiesterase beta-1 isoform X1 [K05858; EC 3.1.4.11]
PLCB4 (122496563): 1-phosphatidylinositol 4,5-bisphosphate phosphodiesterase beta-4 isoform X1 [K05858; EC 3.1.4.11]
CREB1 (122481695): cyclic AMP-responsive element-binding protein 1 isoform X1 [K05870]
PPP3R2 (122475009): calcineurin subunit B type 2 [K06268]
PPP3R1 (122496932): calcineurin subunit B type 1 isoform X1 [K06268]
PHKA1 (122476942): phosphorylase kinase alpha/beta subunit [K07190]
PHKA2 (122477575): phosphorylase kinase alpha/beta subunit [K07190]
PHKB (122495100): phosphorylase kinase alpha/beta subunit [K07190]
PRKAA2 (122480559): LOW QUALITY PROTEIN: 5'-AMP-activated protein kinase catalytic subunit alpha-2 [K07198; EC 2.7.11.31]
PRKAA1 (122494291): 5'-AMP-activated protein kinase catalytic subunit alpha-1 isoform X1 [K07198; EC 2.7.11.31]
PRKAB1 (122470293): 5'-AMP-activated protein kinase, regulatory beta subunit [K07199]
PRKAB2 (122481043): 5'-AMP-activated protein kinase, regulatory beta subunit [K07199]
PRKAG1 (122472348): 5'-AMP-activated protein kinase, regulatory gamma subunit [K07200]
PRKAG3 (122481781): 5'-AMP-activated protein kinase, regulatory gamma subunit [K07200]
PRKAG2 (122488550): 5'-AMP-activated protein kinase, regulatory gamma subunit [K07200]
FOXO1 (122481792): forkhead box protein O1 [K07201]
PPARGC1A (122478997): alpha peroxisome proliferator-activated receptor gamma coactivator 1-alpha [K07202]
PPARA (122472913): peroxisome proliferator-activated receptor alpha [K07294]
SLC2A1 (122480366): solute carrier family 2, facilitated glucose transporter member 1 [K07299]
SLC2A2 (122491735): MFS transporter, SP family, solute carrier family 2 (facilitated glucose transporter), member 2 [K07593]
ADCY2 (122495529): adenylate cyclase type 2 isoform X1 [K08042; EC 4.6.1.1]
CPT1A (122484087): carnitine O-palmitoyltransferase 1, liver isoform [K08765; EC 2.3.1.21]
CREB5 (122488047): cyclic AMP-responsive element-binding protein 5 isoform X1 [K09047]
CREB3 (122474966): cyclic AMP-responsive element-binding protein 3 [K09048]
CREB3L4 (122476151): cyclic AMP-responsive element-binding protein 3-like protein 4 isoform X1 [K09048]
CREB3L1 (122483751): cyclic AMP-responsive element-binding protein 3-like protein 1 [K09048]
CREB3L3 (122486712): cyclic AMP-responsive element-binding protein 3-like protein 3 isoform X1 [K09048]
CREB3L2 (122488369): cyclic AMP-responsive element-binding protein 3-like protein 2 isoform X1 [K09048]
ACACA (122485265): acetyl-CoA carboxylase 1 isoform X1 [K11262; EC 6.4.1.2, 6.3.4.14, 2.1.3.15]
SIRT1 (122492811): NAD-dependent protein deacetylase sirtuin-1 isoform X1 [K11411; EC 2.3.1.286]
PRMT1 (122493851): protein arginine N-methyltransferase 1 isoform X1 [K11434; EC 2.1.1.319]
GCK (122487627): hexokinase-4 [K12407; EC 2.7.1.2]
PDE3B (122483589): cGMP-inhibited 3',5'-cyclic phosphodiesterase B [K13296; EC 3.1.4.17]
PPP4C (122471491): serine/threonine-protein phosphatase 4 catalytic subunit [K15423; EC 3.1.3.16]
SIK2 (122482941): serine/threonine-protein kinase SIK2 isoform X1 [K16311; EC 2.7.11.1]
CRTC2 (122475713): CREB-regulated transcription coactivator 2 [K16333]
PPP4R3A (122469447): serine/threonine-protein phosphatase 4 regulatory subunit 3A isoform X1 [K17491]
122477504: serine/threonine-protein phosphatase 4 regulatory subunit 3B-like [K17491]
PPP4R3B (122496859): serine/threonine-protein phosphatase 4 regulatory subunit 3B isoform X1 [K17491]
SIK1 (122491120): serine/threonine-protein kinase SIK1 [K19008; EC 2.7.11.1]
PFKFB1 (122477922): 6-phosphofructo-2-kinase/fructose-2, 6-bisphosphatase 1 isoform X1 [K19028; EC 2.7.1.105, 3.1.3.46]
CPT1B (122473006): carnitine O-palmitoyltransferase 1, muscle isoform isoform X1 [K19523; EC 2.3.1.21]
CPT1C (122493850): carnitine O-palmitoyltransferase 1, brain isoform isoform X1 [K19524; EC 2.3.1.21]
